MapMan bin: Cellular respiration > oxidative phosphorylation > cytochrome c oxidase complex > accessory assembly components > metallochaperone component HCC/SCO1
Species: Beta vulgaris subsp. vulgaris
Database: MapMan bin assignment (MapMan store resource 534)
Identifier: 2.4.5.3.9
Parent bin: Cellular respiration > oxidative phosphorylation > cytochrome c oxidase complex > accessory assembly components

Genes assigned to this bin (3):
- bv5_102900_mwuh
- bv6_135280_rgwu
- bv_031980_iije
